Complex: Predicted complex ENOPH1-IL23A-RNF41
Organism: Homo sapiens
Complex Portal accession: CPX-11517

Components:
RNF41 (E3 ubiquitin-protein ligase NRDP1, UniProt Q9H4P4)
IL23A (Interleukin-23 subunit alpha, UniProt Q9NPF7)
ENOPH1 (Enolase-phosphatase E1, UniProt Q9UHY7)

hu.MAP: huMAP3_12236.1
Evidence: machine learning method evidence used in automatic assertion (ECO:0008004)